Pathway: Virion - Lassa virus and SFTS virus - Salmo salar (Atlantic salmon)
KEGG pathway sasa03273
Organism: Salmo salar (Atlantic salmon) (Eukaryotes > Animals > Fishes > other Teleostei)
The steps and any description are KEGG's general ones. This genome's genes are matched to them by orthology.
Class: Genetic Information Processing > Information processing in viruses

Genes:
* 106568779: transferrin receptor protein 1-like [K06503]
* 106579454: transferrin receptor protein 1-like [K06503]
* 106590464: transferrin receptor protein 1-like [K06503]
* tfr1a (106597167): transferrin receptor protein 1-like [K06503]
* lamp2 (100194781): lysosomal membrane glycoprotein 2 [K06528]
* lamp1 (100306835): lysosomal-associated membrane protein 1 [K06528]
* 106581974: lysosome-associated membrane glycoprotein 1-like [K06528]
* 106586760: lysosome-associated membrane glycoprotein 1-like [K06528]
* 106592791: lysosome-associated membrane glycoprotein 1-like [K06528]
* LAMP2 (106604436): lysosome-associated membrane glycoprotein 2-like [K06528]
* c209a (100286644): CD209 antigen-like protein A [K06563]
* 106573404: CD209 antigen-like protein A [K06563]
* 106610425: CD209 antigen-like protein C [K06563]
* myh11 (100380663): myosin-11 [K10352]
* myh9 (100380669): myosin, heavy chain 9, non-muscle [K10352]
* 106564681: myosin-10-like [K10352]
* 106564685: myosin-9-like [K10352]
* 106586497: myosin-9-like [K10352]
* 106587011: myosin-10 [K10352]
* 106589071: myosin-11-like [K10352]
* 106601199: myosin-10-like [K10352]
* 106601336: myosin-9-like [K10352]
* 106606313: myosin-11-like [K10352]
* 106574995: protocadherin-20-like [K16498]
* 106577482: protocadherin-7-like [K16498]
* 106603262: protocadherin-1-like [K16498]
* 106604166: protocadherin-11 X-linked-like [K16498]
* 106612266: protocadherin-11 X-linked-like [K16498]
